One subsystem of EMBL GEMs Natribacillus halophilus DSM 21771, a genome-scale metabolic model of Natribacillus halophilus DSM 21771: 3 reactions and 4 genes.
The model file names no subsystems; reactions are grouped by the subsystem or pathway that their identifiers have in BiGG, VMH, KEGG or MetaCyc, so a group may be only a fragment of its pathway.

1. L-alanine dehydrogenase, EC 1.4.1.1
   L-Alanine + H2O + NAD+ → H+ + NADH + Ammonium + Pyruvate  (cytosol)
   Genes: WP_090395892.1 or WP_090397950.1

2. Pyridoxal-5-phosphate synthase
   Glyceraldehyde 3-phosphate + L-Glutamine + Alpha-D-Ribose 5-phosphate → L-Glutamate + H+ + 3 H2O + Phosphate + Pyridoxal 5'-phosphate  (cytosol)

3. Ornithine transacetylase, EC 2.3.1.35
   N2-Acetyl-L-ornithine + L-Glutamate ⇌ N-Acetyl-L-glutamate + Ornithine  (cytosol)
   Genes: WP_090395949.1 or WP_090396568.1

Genes: WP_090395892.1, WP_090397950.1, WP_090395949.1, WP_090396568.1

Subsystem: Amino Acid Metabolism